Ribosome - Allorhizobium ampelinum
KEGG pathway avi03010
Organism: Allorhizobium ampelinum (Prokaryotes > Bacteria > Alphaproteobacteria > Allorhizobium)
The steps and any description are KEGG's general ones. This genome's genes are matched to them by orthology.
Class: Genetic Information Processing > Translation

Genes:
  rpsA (Avi_0194): 30S ribosomal protein S1 [K02945]
  rpsB (Avi_2528): 30S ribosomal protein S2 [K02967]
  rpsB (Avi_9516): 30S ribosomal protein S2 [K02967]
  rpsC (Avi_1846): 30S ribosomal protein S3 [K02982]
  rpsD (Avi_1927): 30S ribosomal protein S4 [K02986]
  rpsE (Avi_1859): 30s ribosomal protein S5 [K02988]
  rpsF (Avi_1520): 30S ribosomal protein S6 [K02990]
  rpsG (Avi_1834): 30S ribosomal protein S7 [K02992]
  rpsH (Avi_1855): 30S ribosomal protein S8 [K02994]
  rpsI (Avi_1681): 30S ribosomal protein S9 [K02996]
  rpsJ (Avi_1839): 30S ribosomal protein S10 [K02946]
  rpsK (Avi_1866): 30S ribosomal protein S11 [K02948]
  rpsL (Avi_1833): 30S ribosomal protein S12 [K02950]
  rpsM (Avi_1865): 30S ribosomal protein S13 [K02952]
  rpsN (Avi_1854): 30S ribosomal protein S14 [K02954]
  rpsO (Avi_0173): 30S ribosomal protein S15 [K02956]
  rpsP (Avi_4205): 30S ribosomal protein S16 [K02959]
  rpsQ (Avi_1849): 30S ribosomal protein S17 [K02961]
  rpsR (Avi_1519): 30S ribosomal protein S18 [K02963]
  rpsS (Avi_1844): 30S ribosomal protein S19 [K02965]
  rpsT (Avi_0390): 30S ribosomal protein S20 [K02968]
  rpsU (Avi_3775): 30S ribosomal protein S21 [K02970]
  rpsU (Avi_4259): 30S ribosomal protein S21 [K02970]
  rplA (Avi_1820): 50S ribosomal protein L1 [K02863]
  rplB (Avi_1843): 50S ribosomal protein L2 [K02886]
  rplC (Avi_1840): 50S ribosomal protein L3 [K02906]
  rplD (Avi_1841): 50S ribosomal protein L4 [K02926]
  rplE (Avi_1853): 50S ribosomal protein L5 [K02931]
  rplF (Avi_1856): 50S ribosomal protein L6 [K02933]
  rplL (Avi_1823): 50S ribosomal protein L7/L12 [K02935]
  rplI (Avi_1516): 50S ribosomal protein L9 [K02939]
  rplJ (Avi_1822): 50S ribosomal Protein L10 [K02864]
  rplK (Avi_1819): 50S Ribosomal Protein L11 [K02867]
  rplM (Avi_1682): 50S ribosomal protein L13 [K02871]
  rplN (Avi_1850): 50S ribosomal protein L14 [K02874]
  rplO (Avi_1862): 50S ribosomal protein L15 [K02876]
  rplP (Avi_1847): 50S ribosomal protein L16 [K02878]
  rplQ (Avi_1869): 50S ribosomal protein L17 [K02879]
  rplR (Avi_1857): 50S ribosomal protein L18 [K02881]
  rplS (Avi_4210): 50S ribosomal protein L19 [K02884]
  rplT (Avi_0206): 50S ribosomal protein L20 [K02887]
  rplU (Avi_4288): 50S ribosomal protein L21 [K02888]
  rplV (Avi_1845): 50S ribosomal protein L22 [K02890]
  rplW (Avi_1842): 50S ribosomal protein L23 [K02892]
  rplX (Avi_1851): 50S ribosomal protein L24 [K02895]
  rplY (Avi_3185): 50S ribosomal protein L25 [K02897]
  rpmA (Avi_4287): 50S ribosomal protein L27 [K02899]
  rpmB (Avi_4041): 50S ribosomal protein L28 [K02902]
  rpmC (Avi_1848): 50S ribosomal protein L29 [K02904]
  Avi_1861: 50S ribosomal protein L30 [K02907]
  rpmE (Avi_3665): 50S ribosomal protein L31 [K02909]
  rpmF (Avi_4342): 50S ribosomal protein L32 [K02911]
  rpmG (Avi_1751): 50S ribosomal protein L33 [K02913]
  rpmI (Avi_0205): 50S ribosomal protein L35 [K02916]
  rpmJ (Avi_3686): ribosomal protein L36 [K02919]
  Avi_4501: 16S ribosomal RNA [K01977]
  Avi_6501: 16S ribosomal RNA [K01977]
  Avi_4504: 16S ribosomal RNA [K01977]
  Avi_6504: 16S ribosomal RNA [K01977]
  Avi_4502: 23S ribosomal RNA [K01980]
  Avi_4505: 23S ribosomal RNA [K01980]
  Avi_6505: 23S ribosomal RNA [K01980]
  Avi_6502: 23S ribosomal RNA [K01980]
  Avi_4503: 5S ribosomal RNA [K01985]
  Avi_6503: 5S ribosomal RNA [K01985]
  Avi_6506: 5S ribosomal RNA [K01985]
  Avi_4506: 5S ribosomal RNA [K01985]
